Folate biosynthesis in Paenimyroides aestuarii SCSIO 72103

Genome GCF_024628805.1 (Bacteroidota); 8 of 9 orthologous groups present.

- FolE, GTP cyclohydrolase I (COG0302; EC 3.5.4.16): NPX36_RS01430 (WP_257499661.1, 223 aa)
  GTP + H2O = 7,8-dihydroneopterin 3'-triphosphate + formate + H(+)
- NIF3, GTP cyclohydrolase II (COG0327; EC 3.5.4.16): NPX36_RS00150 (WP_257499430.1, 364 aa)
  GTP + H2O = 7,8-dihydroneopterin 3'-triphosphate + formate + H(+)
- PhoA, Alkaline phosphatase (COG1785; EC 3.1.3.1): NPX36_RS12145 (WP_257498984.1, 471 aa)
  a phosphate monoester + H2O = an alcohol + phosphate
- FolB, Dihydroneopterin aldolase (COG1539; EC 4.1.2.25): NPX36_RS05020 (WP_257500320.1, 119 aa)
  7,8-dihydroneopterin = 6-hydroxymethyl-7,8-dihydropterin + glycolaldehyde
- FolK, 7,8-dihydro-6-hydroxymethylpterin-pyrophosphokinase (COG0801; EC 2.7.6.3): NPX36_RS10100 (WP_257498592.1, 382 aa)
  6-hydroxymethyl-7,8-dihydropterin + ATP = (7,8-dihydropterin-6-yl)methyl diphosphate + AMP + H(+)
- FolP, Dihydropteroate synthase (COG0294; EC 2.5.1.15): NPX36_RS10350 (WP_257498639.1, 275 aa)
  (7,8-dihydropterin-6-yl)methyl diphosphate + 4-aminobenzoate = 7,8-dihydropteroate + diphosphate
- FolC, Folylpolyglutamate synthase/Dihydrofolate synthase (COG0285; EC 6.3.2.12;EC 6.3.2.17): NPX36_RS10520 (WP_257498654.1, 406 aa)
  7,8-dihydropteroate + L-glutamate + ATP = 7,8-dihydrofolate + ADP + phosphate + H(+); (6S)-5,6,7,8-tetrahydrofolyl-(gamma-L-Glu)(n) + L-glutamate + ATP = (6S)-5,6,7,8-tetrahydrofolyl-(gamma-L-Glu)(n+1) + ADP + phosphate + H(+)
- FolA, Dihydrofolate reductase (COG0262; EC 1.5.1.3): NPX36_RS13385 (WP_257499231.1, 163 aa)
  (6S)-5,6,7,8-tetrahydrofolate + NADP(+) = 7,8-dihydrofolate + NADPH + H(+)
Not found in this genome: FolE2 (COG1469)
